EMBL GEMs Bacillus lonarensis 25nlg: Alternate Carbon Metabolism
Organism: Bacillus lonarensis 25nlg
50 reactions and 29 genes.
The model file names no subsystems; reactions are grouped by the subsystem or pathway that their identifiers have in BiGG, VMH, KEGG or MetaCyc, so a group may be only a fragment of its pathway.

reaction | equation | compartment | EC | gene rule | PMID
S-Propane-1,2-diol facilitated transport | (S)-Propane-1,2-diol [extracellular space] <-> (S)-Propane-1,2-diol [cytosol] | several | - | - | -
Lacaldehyde reductase (S-propane-1,2-diol forming) | H+ + L-Lactaldehyde + NADH <-> (S)-Propane-1,2-diol + NAD+ | cytosol | 1.1.1.77 | WP_090774839.1 | -
Aldehyde dehydrogenase (propanal, NADP) | H2O + NADP+ + Propanal -> 2 H+ + NADPH + Propionate (n-C3:0) | cytosol | - | WP_090776085.1 | -
Acetate-CoA ligase (ADP-forming) | ATP + CoA + Propionate (n-C3:0) -> ADP + Phosphate + Propanoyl-CoA | cytosol | 6.2.1.13 | WP_090775733.1 | -
2-methylcitrate synthase | H2O + Oxaloacetate + Propanoyl-CoA -> 2-Methylcitrate + CoA + H+ | cytosol | 2.3.3.5 | WP_090776146.1 | -
Pyruvate synthase | 2-Oxobutanoate + CoA + Ferredoxin (oxidized form 4:2) <-> CO2 + H+ + Propanoyl-CoA + Ferredoxin (reduced form 4:2) | cytosol | - | - | -
Butyraldehyde:ferredoxin oxidoreductase | Butanal + H2O + Ferredoxin (oxidized form 4:2) <-> Butyrate (n-C4:0) + 3 H+ + Ferredoxin (reduced form 4:2) | cytosol | - | - | -
4-methyl-2-oxopentaoate dehydrogenase (ferredoxin) | 4-Methyl-2-oxopentanoate + CoA + Ferredoxin (oxidized form 4:2) <-> CO2 + H+ + Isovaleryl-CoA + Ferredoxin (reduced form 4:2) | cytosol | - | - | -
3-oxoacid CoA-transferase (Succinyl-CoA: 3-methylbutanoate) | Succinyl-CoA + 3-Methylbutanoic acid <-> Succinate + Isovaleryl-CoA | cytosol | - | WP_090774431.1 | -
Methylisocitrate lyase | Methylisocitrate <-> Pyruvate + Succinate | cytosol | 4.1.3.30 | WP_090776148.1 | -
Phosphate acetyltransferase | Phosphate + Propanoyl-CoA -> CoA + Propanoyl phosphate | cytosol | 2.3.1.8 | WP_090774653.1 | -
Propionate kinase | ADP + Propanoyl phosphate <-> ATP + Propionate (n-C3:0) | cytosol | 2.7.2.15 | WP_090774488.1 | -
Aldehyde dehydrogenase (butanal, NAD) | Butanal + H2O + NAD+ -> Butyrate (n-C4:0) + 2 H+ + NADH | cytosol | - | WP_090775119.1 | -
N-acetyl-D-mannosamine kinase | N-Acetyl-D-mannosamine + ATP -> N-Acetyl-D-mannosamine 6-phosphate + ADP + H+ | cytosol | 2.7.1.60 | WP_090774820.1 | -
N-acetylmannosamine 6-phosphate epimerase | N-Acetyl-D-mannosamine 6-phosphate <-> N-Acetyl-D-glucosamine 6-phosphate | cytosol | 5.1.3.9 | - | -
L-fucose isomerase | D Arabinose <-> D-Ribulose | cytosol | 5.3.1.3 | WP_090775115.1 | -
Galactitol-1-phosphate dehydrogenase | Galactitol 1-phosphate + NAD+ <-> H+ + NADH + D-Tagatose 6-phosphate | cytosol | 1.1.1.251, 1.1.1. | - | -
Phosphofructokinase | ATP + D-Tagatose 6-phosphate -> ADP + H+ + D-Tagatose 1,6-biphosphate | cytosol | 2.7.1.56 | WP_090774507.1 | -
Tagatose-bisphosphate aldolase | D-Tagatose 1,6-biphosphate <-> Dihydroxyacetone phosphate + Glyceraldehyde 3-phosphate | cytosol | 4.1.2.40 | - | -
Alkaline phosphatase | Dihydroxyacetone phosphate + H2O -> Dihydroxyacetone + Phosphate | cytosol | 3.1.3.2 | WP_090775914.1 | -
Hydroxypyruvate isomerase | Hydroxypyruvate <-> 2-Hydroxy-3-oxopropanoate | cytosol | 5.3.1.22 | - | -
Tartronate semialdehyde reductase | 2-Hydroxy-3-oxopropanoate + H+ + NADH <-> (R)-Glycerate + NAD+ | cytosol | 1.1.1.60 | WP_090776149.1 | -
Hydroxypyruvate reductase (NADH) | H+ + Hydroxypyruvate + NADH -> (R)-Glycerate + NAD+ | cytosol | 1.1.1.81 | WP_090776607.1 | -
Hydroxypyruvate reductase (NADPH) | H+ + Hydroxypyruvate + NADPH -> (R)-Glycerate + NADP+ | cytosol | 1.1.1.81 | WP_090776607.1 | -
Lactaldehyde dehydrogenase | H2O + L-Lactaldehyde + NAD+ -> 2 H+ + L-Lactate + NADH | cytosol | 1.2.1.22 | WP_090775119.1 or WP_090776085.1 | -
2-oxopent-4-enoate hydratase | H2O + 2-Oxopent-4-enoate -> 4-Hydroxy-2-oxopentanoate | cytosol | 4.2.1.80 | - | -
Ring 1,2-phenylacetyl-CoA epoxidase (NADPH) | H+ + NADPH + O2 + Phenylacetyl-CoA -> H2O + NADP+ + Ring 1,2-epoxyphenylacetyl-CoA | cytosol | - | - | -
Ring 1,2-epoxyphenylacetyl-CoA isomerase (oxepin-CoA forming) | Ring 1,2-epoxyphenylacetyl-CoA <-> 2-oxepin-2(3H)-ylideneacetyl-CoA | cytosol | - | WP_090774652.1 | -
Oxepin-CoA hydrolase/ 3-oxo-5,6-dehydrosuberyl-CoA semialdehyde dehydrogenase (NADP+) | 2-oxepin-2(3H)-ylideneacetyl-CoA + 2 H2O + NADP+ -> 3-oxo-5,6-dehydrosuberyl-CoA + 2 H+ + NADPH | cytosol | - | - | -
3-oxo-5,6-dehydrosuberyl-CoA thiolase | 3-oxo-5,6-dehydrosuberyl-CoA + CoA -> 2,3-dehydroadipyl-CoA + Acetyl-CoA | cytosol | 2.3.1.223 | WP_090774652.1 and WP_090774946.1 | -
2,3-dehydroadipyl-CoA hydratase | 2,3-dehydroadipyl-CoA + H2O <-> (3S)-3-Hydroxyadipyl-CoA | cytosol | 4.2.1.17 | - | -
3-hydroxyadipyl-CoA dehydrogenase (NAD+) | (3S)-3-Hydroxyadipyl-CoA + NAD+ <-> H+ + NADH + 3-Oxoadipyl-CoA | cytosol | 1.1.1.35 | - | -
Phosphoglycolate phosphatase | 2-Phosphoglycolate + H2O -> Glycolate + Phosphate | cytosol | 3.1.3.18 | WP_090774822.1 or WP_090775323.1 | -
Phosphoglucomutase | D-Glucose 1-phosphate <-> D-Glucose 6-phosphate | cytosol | 5.4.2.5 | WP_090776730.1 | -
Phosphomannomutase | D-Mannose 1-phosphate <-> D-Mannose 6-phosphate | cytosol | 5.4.2.8 | WP_090775743.1 | -
Mannose 6-phosphate phosphatase | H2O + D-Mannose 6-phosphate -> D-Mannose + Phosphate | cytosol | - | WP_090775421.1 | -
Hexokinase (D-mannose:ATP) | ATP + D-Mannose -> ADP + H+ + D-Mannose 6-phosphate | cytosol | 2.7.1.7 | - | -
Phosphopentomutase | Alpha-D-Ribose 1-phosphate <-> Alpha-D-Ribose 5-phosphate | cytosol | 5.4.2, 5.4.2.2, 5.4.2.7 | WP_090776132.1 | -
Ribose 5-phosphate phosphatase | H2O + Alpha-D-Ribose 5-phosphate -> Phosphate + D-Ribose | cytosol | - | WP_090775421.1 | -
Ribokinase | ATP + D-Ribose -> ADP + H+ + Alpha-D-Ribose 5-phosphate | cytosol | 2.7.1.15 | - | -
Phosphopentomutase 2 (deoxyribose) | 2-Deoxy-D-ribose 1-phosphate <-> 2-Deoxy-D-ribose 5-phosphate | cytosol | 5.4.2.7 | WP_090776132.1 | -
Deoxyribose-phosphate aldolase | 2-Deoxy-D-ribose 5-phosphate -> Acetaldehyde + Glyceraldehyde 3-phosphate | cytosol | 4.1.2.4 | WP_090775872.1 | -
Aldehyde dehydrogenase (acetaldehyde, NAD) | Acetaldehyde + H2O + NAD+ -> Acetate + 2 H+ + NADH | cytosol | 1.2.1.5 | WP_090775119.1 or WP_090775825.1 or WP_090776085.1 | -
Aldehyde dehydrogenase (acetaldehyde, NADP) | Acetaldehyde + H2O + NADP+ -> Acetate + 2 H+ + NADPH | cytosol | 1.2.1.5 | WP_090776085.1 | -
Trehalose-6-phosphate hydrolase | H2O + Alpha,alpha'-Trehalose 6-phosphate -> D-Glucose 6-phosphate + D-Glucose | cytosol | 3.2.1.93 | WP_090774852.1 | -
UDPglucose 4-epimerase | UDPglucose <-> UDPgalactose | cytosol | 5.1.3.2 | WP_090774722.1 or WP_090776173.1 | -
D-fructose 6-phosphate phosphatase | D-Fructose 6-phosphate + H2O -> D-Fructose + Phosphate | cytosol | - | WP_090775421.1 | -
Hexokinase (D-fructose:ATP) | ATP + D-Fructose -> ADP + D-Fructose 6-phosphate + H+ | cytosol | 2.7.1.4 | - | -
Glycerol-3-phosphatase | Glycerol 3-phosphate + H2O -> Glycerol + Phosphate | cytosol | 3.1.3.21 | WP_090775421.1 | -
Glycerol kinase | ATP + Glycerol -> ADP + Glycerol 3-phosphate + H+ | cytosol | 2.7.1.30 | WP_090774847.1 | -